Menaquinone biosynthesis in Pedobacter aquae

Class: Quinol/quinone metabolism. Proteins placed by automatic annotation (unreviewed entries).

Sub-pathway: menaquinol from 1,4-dihydroxy-2-naphthoate
Step 2 of 2: demethylmenaquinone methyltransferase (EC 2.1.1.163). Genes: ubiE (FYC62_01790, A0A5C0VCN1)
  a 2-demethylmenaquinol + S-adenosyl-L-methionine = a menaquinol + S-adenosyl-L-homocysteine + H(+) [RHEA:42640]

Not placed at a step:
Member: futalosine hydrolase (EC 3.2.2.26). Genes: mqnB (FYC62_13115, A0A5C0VLE4)
  futalosine + H2O = dehypoxanthine futalosine + hypoxanthine [RHEA:25904]
Member: aminodeoxyfutalosine synthase (EC 2.5.1.120). Genes: mqnE (FYC62_07435, A0A5C0VI68)
  3-[(1-carboxyvinyl)-oxy]benzoate + S-adenosyl-L-methionine + H2O = 6-amino-6-deoxyfutalosine + hydrogencarbonate + L-methionine + H(+) [RHEA:33075]
Member: 5,8-dihydroxy-2-naphthoate synthase (EC 4.1.99.29). Genes: mqnD (FYC62_13120, A0A5C0VKU0)
  cyclic dehypoxanthinylfutalosinate = 1,4-dihydroxy-6-naphthoate + dihydroxyacetone [RHEA:33087]
Member: chorismate dehydratase (EC 4.2.1.151). Genes: mqnA (FYC62_07425, A0A5C0VJX6)
  chorismate = 3-[(1-carboxyvinyl)-oxy]benzoate + H2O [RHEA:40051]
